One subsystem of AGORA2 Proteus mirabilis AOUC 001, a genome-scale metabolic model of Proteus mirabilis AOUC 001, version 2.01: 3 reactions and 2 genes.
Reactions are grouped by the subsystem they have in other AGORA2 strains.

reaction | equation | compartment | EC | gene rule | PMID
Choline-TMA lyase | Choline => Acetaldehyde + trimethylamine | cytoplasm | 4.3.99.4 | - | -
Carnityl-CoA dehydratse | L-Carnitinyl-CoA <=> crotonobetainyl-CoA + H2O | cytoplasm | 4.2.1.149 | Proteus_mirabilis_AOUC_001__.RAST.CDS.444 | -
Peptide-methionine thioredoxin-disulfide S-oxidoreductase | H2O + Peptide-L-methionine + Oxidized thioredoxin <=> Peptide-L-methionine (R)-S-oxide + Reduced thioredoxin | cytoplasm | - | Proteus_mirabilis_AOUC_001__.RAST.CDS.1637 | -

Genes: Proteus_mirabilis_AOUC_001__.RAST.CDS.444, Proteus_mirabilis_AOUC_001__.RAST.CDS.1637

Subsystem: Others